UDP-alpha-D-glucuronate biosynthesis in Lautropia dentalis

Class: Nucleotide-sugar biosynthesis. Proteins placed by automatic annotation (unreviewed entries).

Sub-pathway: UDP-alpha-D-glucuronate from UDP-alpha-D-glucose
Step 1 of 1: UDP-glucose 6-dehydrogenase (EC 1.1.1.22). Genes: EHV23_01180 (A0A3R8NBP7), EHV23_09635 (A0A426FPN0)
  UDP-alpha-D-glucose + 2 NAD(+) + H2O = UDP-alpha-D-glucuronate + 2 NADH + 3 H(+) [RHEA:23596]
